# Cellular respiration > oxidative phosphorylation > cytochrome c > CCM cytochrome c maturation system (system I) > apocytochrome-heme assembly complex

Organism: Coffea canephora
Source: MapMan bin assignment (PLAZA 5.0)

Cellular respiration > oxidative phosphorylation > cytochrome c > CCM cytochrome c maturation system (system I) > apocytochrome-heme assembly complex > component CcmH (1):
Cc04_g07670

Identifier: 2.4.4.2.3
Parent bin: Cellular respiration > oxidative phosphorylation > cytochrome c > CCM cytochrome c maturation system (system I)
Child terms with annotated genes: Cellular respiration > oxidative phosphorylation > cytochrome c > CCM cytochrome c maturation system (system I) > apocytochrome-heme assembly complex > component CcmH (1)
